Organism: Marchantia polymorpha
Source: MapMan bin assignment (MapMan store resource 538)

Genes assigned to this bin (1):
- mapoly0015s0102

MapMan bin: Coenzyme metabolism > tetrapyrrole biosynthesis > heme biosynthesis and modification > phytochromobilin synthase
Identifier: 7.12.5.3
Parent bin: Coenzyme metabolism > tetrapyrrole biosynthesis > heme biosynthesis and modification
